Pathway: Propanoate metabolism - Riemerella anatipestifer ATCC 11845 = DSM 15868
KEGG pathway ran00640
Organism: Riemerella anatipestifer ATCC 11845 = DSM 15868 (Prokaryotes > Bacteria > Bacteroidota > Riemerella)
Derived from the reference map by orthology, which does not show that the pathway is active here.
Class: Metabolism > Carbohydrate metabolism

Reactions:
- (Z)-But-2-ene-1,2,3-tricarboxylate <=> (2S,3R)-3-Hydroxybutane-1,2,3-tricarboxylate. (2S,3R)-3-Hydroxybutane-1,2,3-tricarboxylate <=> (Z)-But-2-ene-1,2,3-tricarboxylate + H2O (R04425, EC 4.2.1.99). Catalysed by aconitate hydratase A / 2-methylisocitrate dehydratase: Riean_1795.
- Propanoyl-CoA <=> Propionyladenylate. Propionyladenylate + CoA <=> AMP + Propanoyl-CoA (R00926, EC 6.2.1.1). Catalysed by acetyl-CoA synthetase: Riean_0309.
- Propionyladenylate <=> Propanoate. ATP + Propanoate <=> Diphosphate + Propionyladenylate (R01354, EC 6.2.1.1). Catalysed by acetyl-CoA synthetase: Riean_0309.
- Thiamin diphosphate + 2-Oxobutanoate => 2-(alpha-Hydroxypropyl)thiamine diphosphate. 2-Oxobutanoate + Thiamin diphosphate <=> 2-(alpha-Hydroxypropyl)thiamine diphosphate + CO2 (R10996, EC 1.2.4.4). Catalysed by 2-oxoisovalerate dehydrogenase E1 component: Riean_0386.
- 2-(alpha-Hydroxypropyl)thiamine diphosphate + Enzyme N6-(lipoyl)lysine <=> Enzyme N6-(S-propyldihydrolipoyl)lysine + Thiamin diphosphate (R10997, EC 1.2.4.4). Catalysed by 2-oxoisovalerate dehydrogenase E1 component: Riean_0386.
- Enzyme N6-(dihydrolipoyl)lysine => Enzyme N6-(lipoyl)lysine. Enzyme N6-(dihydrolipoyl)lysine + NAD+ <=> Enzyme N6-(lipoyl)lysine + NADH + H+ (R07618, EC 1.8.1.4). Catalysed by dihydrolipoyl dehydrogenase: Riean_0476, Riean_0665.
- Acetyl-CoA => Malonyl-CoA. ATP + Acetyl-CoA + HCO3- <=> ADP + Orthophosphate + Malonyl-CoA (R00742, EC 6.4.1.2). Catalysed by acetyl-CoA carboxylase, biotin carboxylase subunit: Riean_0999; acetyl-CoA carboxylase carboxyl transferase subunit alpha: Riean_0844; acetyl-CoA carboxylase carboxyl transferase subunit beta: Riean_0926; acetyl-CoA carboxylase biotin carboxyl carrier protein: Riean_1000.
- Succinate <=> Succinyl-CoA. ATP + Succinate + CoA <=> ADP + Orthophosphate + Succinyl-CoA (R00405, EC 6.2.1.5). Catalysed by succinyl-CoA synthetase alpha subunit: Riean_0610; succinyl-CoA synthetase beta subunit: Riean_1571.
- Methylglyoxal => Hydroxyacetone. Methylglyoxal + NADPH + H+ <=> Hydroxyacetone + NADP+ (R02528, EC 1.1.1.-). Catalysed by NADP-dependent alcohol dehydrogenase: Riean_0396.
